A KEGG organism pathway
Organism: Lacrimispora sinapis (Prokaryotes > Bacteria > Clostridia > Lacrimispora)
Genes are placed on KEGG's reference pathway by orthology. The organism may not use every step.
Only part of this genome's gene assignments is listed here.

## Genes
- cysE (VIG27_01785): serine O-acetyltransferase [K00640; EC 2.3.1.30]

This pathway is Exopolysaccharide biosynthesis - Lacrimispora sinapis.
KEGG pathway lsia00543
Class: Metabolism > Glycan biosynthesis and metabolism
